Lysine biosynthesis in Pontimonas salivibrio CL-TW6

Genome GCF_002950575.1 (Actinomycetota); 9 of 12 orthologous groups present.

- MetL1, Aspartate kinase (COG0527; EC 2.7.2.4): C3B54_RS08460 (WP_104914362.1, 421 aa)
- Asd, Aspartate-semialdehyde dehydrogenase (COG0136; EC 1.2.1.11): C3B54_RS08455 (WP_104914108.1, 346 aa)
- DapA, 4-hydroxy-tetrahydrodipicolinate synthase (COG0329; EC 4.3.3.7): C3B54_RS06325 (WP_104913743.1, 305 aa), C3B54_RS06830 (WP_104913829.1, 325 aa)
- DapB, 4-hydroxy-tetrahydrodipicolinate reductase (COG0289; EC 1.17.1.8): C3B54_RS06880 (WP_104913836.1, 260 aa)
- DapD, Tetrahydrodipicolinate N-succinyltransferase (COG2171; EC 2.3.1.117): C3B54_RS07650 (WP_104913966.1, 319 aa)
- AbgB, N-acetyldiaminopimelate deacetylase (COG1473; EC 3.5.1.47): C3B54_RS06480 (WP_158665582.1, 394 aa)
- DapF, Diaminopimelate epimerase (COG0253; EC 5.1.1.7): C3B54_RS06775 (WP_104913822.1, 297 aa)
- LysA, Diaminopimelate decarboxylase (COG0019; EC 4.1.1.20): C3B54_RS07075 (WP_104913871.1, 495 aa)
- ARO8, 2-aminoadipate aminotransferase (COG1167; EC 2.6.1.39): C3B54_RS00730 (WP_104914170.1, 433 aa)
Not found in this genome: LysX (COG0189), Lys2b (COG3320), Saccharopine reductase (COG1748)
